Reactions with no subsystem in unclassified Ruminococcus (metagenomic species pangenome msp_0420) (part 2 of 3)
Subsystem of Gut microbiome atlas model msp_0420, a genome-scale metabolic model of unclassified Ruminococcus (metagenomic species pangenome msp_0420). It holds 469 reactions.

152. anteisoheptadecanoyl-phosphatidic acid phosphatase (rxn10239), EC 3.1.3.4
   H2O + 1,2-dianteisoheptadecanoyl-sn-glycerol 3-phosphate => Phosphate + H+ + 1,2-Dianteisoheptadecanoyl-sn-glycerol  (cytosol)

153. anteisoheptadecanoyl-Diacylglycerol kinase (rxn10254), EC 2.7.1.107
   ATP + 1,2-Dianteisoheptadecanoyl-sn-glycerol => ADP + 1,2-dianteisoheptadecanoyl-sn-glycerol 3-phosphate  (cytosol)

154. isotetradecanoyl-glycerol-3-phosphate O-acyltransferase (rxn10207), EC 2.3.1.15
   Glycerol-3-phosphate + fa1coa => CoA + 1-isotetradecanoyl-sn-glycerol 3-phosphate  (cytosol)

155. isotetradecanoyl-1-acylglycerol-3-phosphate O-acyltransferase (rxn10216), EC 2.3.1.51
   fa1coa + 1-isotetradecanoyl-sn-glycerol 3-phosphate => CoA + 1,2-diisotetradecanoyl-sn-glycerol 3-phosphate  (cytosol)

156. isotetradecanoyl-phosphatidic acid phosphatase (rxn10240), EC 3.1.3.4
   H2O + 1,2-diisotetradecanoyl-sn-glycerol 3-phosphate => Phosphate + H+ + 1,2-Diisotetradecanoyl-sn-glycerol  (cytosol)

157. isotetradecanoyl-Diacylglycerol kinase (rxn10255), EC 2.7.1.107
   ATP + 1,2-Diisotetradecanoyl-sn-glycerol => ADP + 1,2-diisotetradecanoyl-sn-glycerol 3-phosphate  (cytosol)

158. isopentadecanoyl-glycerol-3-phosphate O-acyltransferase (rxn10208), EC 2.3.1.15
   Glycerol-3-phosphate + fa3coa => CoA + 1-isopentadecanoyl-sn-glycerol 3-phosphate  (cytosol)

159. isopentadecanoyl-1-acylglycerol-3-phosphate O-acyltransferase (rxn10217), EC 2.3.1.51
   fa3coa + 1-isopentadecanoyl-sn-glycerol 3-phosphate => CoA + 1,2-diisopentadecanoyl-sn-glycerol 3-phosphate  (cytosol)

160. isopentadecanoyl-phosphatidic acid phosphatase (rxn10241), EC 3.1.3.4
   H2O + 1,2-diisopentadecanoyl-sn-glycerol 3-phosphate => Phosphate + H+ + 1,2-Diisopentadecanoyl-sn-glycerol  (cytosol)

161. isopentadecanoyl-Diacylglycerol kinase (rxn10256), EC 2.7.1.107
   ATP + 1,2-Diisopentadecanoyl-sn-glycerol => ADP + 1,2-diisopentadecanoyl-sn-glycerol 3-phosphate  (cytosol)

162. anteisopentadecanoyl-glycerol-3-phosphate O-acyltransferase (rxn10209), EC 2.3.1.15
   Glycerol-3-phosphate + fa4coa => CoA + 1-anteisopentadecanoyl-sn-glycerol 3-phosphate  (cytosol)

163. anteisopentadecanoyl-1-acylglycerol-3-phosphate O-acyltransferase (rxn10218), EC 2.3.1.51
   fa4coa + 1-anteisopentadecanoyl-sn-glycerol 3-phosphate => CoA + 1,2-dianteisopentadecanoyl-sn-glycerol 3-phosphate  (cytosol)

164. anteisopentadecanoyl-phosphatidic acid phosphatase (rxn10242), EC 3.1.3.4
   H2O + 1,2-dianteisopentadecanoyl-sn-glycerol 3-phosphate => Phosphate + H+ + 1,2-Dianteisopentadecanoyl-sn-glycerol  (cytosol)

165. anteisopentadecanoyl-Diacylglycerol kinase (rxn10257), EC 2.7.1.107
   ATP + 1,2-Dianteisopentadecanoyl-sn-glycerol => ADP + 1,2-dianteisopentadecanoyl-sn-glycerol 3-phosphate  (cytosol)

166. isohexadecanoyl-glycerol-3-phosphate O-acyltransferase (rxn10210), EC 2.3.1.15
   Glycerol-3-phosphate + fa6coa => CoA + 1-isohexadecanoyl-sn-glycerol 3-phosphate  (cytosol)

167. isohexadecanoyl-1-acylglycerol-3-phosphate O-acyltransferase (rxn10219), EC 2.3.1.51
   fa6coa + 1-isohexadecanoyl-sn-glycerol 3-phosphate => CoA + 1,2-diisohexadecanoyl-sn-glycerol 3-phosphate  (cytosol)

168. isohexadecanoyl-phosphatidic acid phosphatase (rxn10243), EC 3.1.3.4
   H2O + 1,2-diisohexadecanoyl-sn-glycerol 3-phosphate => Phosphate + H+ + 1,2-Diisohexadecanoyl-sn-glycerol  (cytosol)

169. isohexadecanoyl-Diacylglycerol kinase (rxn10258), EC 2.7.1.107
   ATP + 1,2-Diisohexadecanoyl-sn-glycerol => ADP + 1,2-diisohexadecanoyl-sn-glycerol 3-phosphate  (cytosol)

170. fatty-acid-CoA ligase (octadecanoate transport via vectoral Co-A coupling) (rxn08454), EC 6.2.1.3
   ATP + CoA + H+ + ocdca => PPi + AMP + strcoa  (cytosol)

171. stearoyl-1-acylglycerol-3-phosphate O-acyltransferase (rxn10213), EC 2.3.1.51
   strcoa + 1-octadecanoyl-sn-glycerol 3-phosphate => CoA + 1,2-dioctadecanoyl-sn-glycerol 3-phosphate  (cytosol)

172. fatty-acid-CoA ligase (hexadecenoate transport via vectoral Co-A coupling) (rxn08453), EC 6.2.1.3
   ATP + CoA + H+ + hexadecenoate => PPi + AMP + Hexadecenoyl-CoA  (cytosol)

173. myristoyl-1-acylglycerol-3-phosphate O-acyltransferase (rxn10212), EC 2.3.1.51
   Myristoyl-CoA + 1-tetradecanoyl-sn-glycerol 3-phosphate => CoA + 1,2-ditetradecanoyl-sn-glycerol 3-phosphate  (cytosol)

174. Phosphatidate phosphatase (n-C14:0) (rxn09063), EC 3.1.3.4
   H2O + 1,2-ditetradecanoyl-sn-glycerol 3-phosphate => Phosphate + H+ + 1,2-Diacyl-sn-glycerol ditetradecanoyl  (cytosol)

175. diacylglycerol kinase (n-C14:0) (rxn08295), EC 2.7.1.107
   ATP + 1,2-Diacyl-sn-glycerol ditetradecanoyl => ADP + 1,2-ditetradecanoyl-sn-glycerol 3-phosphate  (cytosol)

176. fatty-acid-CoA ligase (octadecenoate transport via vectoral Co-A coupling) (rxn08455), EC 6.2.1.3
   ATP + CoA + H+ + octadecenoate => PPi + AMP + Octadecenoyl-CoA  (cytosol)

177. Lysophospholipase L1 (2-acylglycerophosphotidate, n-C14:1) (periplasm) (rxn08798), EC 3.1.1.5
   H2O + 1-tetradec-7-enoyl-sn-glycerol 3-phosphate => H+ + Glycerol-3-phosphate + tetradecenoate  (cytosol)

178. fatty-acid-CoA ligase (tetradecenoate transport via vectoral Co-A coupling) (rxn08451), EC 6.2.1.3
   ATP + CoA + H+ + tetradecenoate => PPi + AMP + Tetradecenoyl-CoA  (cytosol)

179. Phosphatidate phosphatase (n-C18:1) (rxn09068), EC 3.1.3.4
   H2O + 1,2-dioctadec-11-enoyl-sn-glycerol 3-phosphate => Phosphate + H+ + 1,2-Diacyl-sn-glycerol dioctadec-11-enoyl  (cytosol)

180. diacylglycerol kinase (n-C18:1) (rxn08300), EC 2.7.1.107
   ATP + 1,2-Diacyl-sn-glycerol dioctadec-11-enoyl => ADP + 1,2-dioctadec-11-enoyl-sn-glycerol 3-phosphate  (cytosol)

181. Phosphatidate phosphatase (n-C14:1) (rxn09064), EC 3.1.3.4
   H2O + 1,2-ditetradec-7-enoyl-sn-glycerol 3-phosphate => Phosphate + H+ + 1,2-Diacyl-sn-glycerol ditetradec-7-enoyl  (cytosol)

182. diacylglycerol kinase (n-C14:1) (rxn08296), EC 2.7.1.107
   ATP + 1,2-Diacyl-sn-glycerol ditetradec-7-enoyl => ADP + 1,2-ditetradec-7-enoyl-sn-glycerol 3-phosphate  (cytosol)

183. 1-tetradecanoyl-sn-glycerol 3-phosphate O-acyltransferase (n-C12:0) (rxn08083), EC 2.3.1.51
   Dodecanoyl-ACP + 1-dodecanoyl-sn-glycerol 3-phosphate => ACP + 1,2-didodecanoyl-sn-glycerol 3-phosphate  (cytosol)

184. Phosphatidate phosphatase (n-C12:0) (rxn09062), EC 3.1.3.4
   H2O + 1,2-didodecanoyl-sn-glycerol 3-phosphate => Phosphate + H+ + 1,2-Diacyl-sn-glycerol didodecanoyl  (cytosol)

185. diacylglycerol kinase (n-C12:0) (rxn08294), EC 2.7.1.107
   ATP + 1,2-Diacyl-sn-glycerol didodecanoyl => ADP + 1,2-didodecanoyl-sn-glycerol 3-phosphate  (cytosol)

186. Lysophospholipase L1 (2-acylglycerophosphotidate, n-C12:0) (periplasm) (rxn08796), EC 3.1.1.5
   H2O + 1-dodecanoyl-sn-glycerol 3-phosphate => H+ + Glycerol-3-phosphate + ddca  (cytosol)

187. fatty-acid-CoA ligase (dodecanoate transport via vectoral Co-A coupling) (rxn08449), EC 6.2.1.3
   ATP + CoA + H+ + ddca => PPi + AMP + Lauroyl-CoA  (cytosol)

188. Glycerone phosphate phosphohydrolase (alkaline optimum) (rxn00743), EC 3.1.3.1
   H2O + Glycerone-phosphate => Phosphate + H+ + Glycerone  (cytosol)

189. D-Galactose:NAD+ 1-oxidoreductase (rxn00809), EC 1.1.1.21
   NADH + Dulcose => NAD + 3 H+ + Galactose  (cytosol)

190. aldose-1-epimerase (rxn08582), EC 5.1.3.3
   beta D-Galactose <=> Galactose  (cytosol)

191. D-Galactose:NADP+ 1-oxidoreductase (rxn00811), EC 1.1.1.21
   NADPH + Dulcose => NADP + 3 H+ + Galactose  (cytosol)

192. sn-Glycero-3-phospho-1-inositol glycerophosphohydrolase (rxn00889), EC 3.1.4.44, 3.1.4.46
   H2O + sn-glycero-3-Phospho-1-inositol => Glycerol-3-phosphate + L-Inositol  (cytosol)

193. S-(5-deoxy-D-ribos-5-yl)-L-homocysteine homocysteine-lyase (rxn00955), EC 4.4.1.21
   H2O + S-Ribosylhomocysteine => D-Ribose + Homocysteine  (cytosol)

194. citrate hydro-lyase (rxn00973), EC 4.2.1.3
   Citrate <=> Isocitrate  (cytosol)

195. Cellobiose 2-epimerase (rxn01052), EC 5.1.3.11
   CELB <=> D-Glucosyl-D-mannose  (cytosol)

196. Lactose 6-phosphate galactohydrolase (rxn01228), EC 3.2.1.23
   H2O + Lactose-6-phosphate => Phosphate + H+ + LACT  (cytosol)

197. Lactose galactohydrolase (rxn00816), EC 3.2.1.108, 3.2.1.23
   H2O + LACT => D-Glucose + Galactose  (cytosol)

198. xylose isomerase (rxn00223), EC 5.3.1.5
   D-Glucose <=> D-Fructose  (cytosol)

199. ATP:D-fructose 6-phosphotransferase (rxn00547), EC 2.7.1.1, 2.7.1.4
   ATP + D-Fructose => ADP + D-fructose-6-phosphate  (cytosol)

200. Amylomaltase (maltohexaose) (rxn08129), EC 2.4.1.25
   Maltose + Maltohexaose <=> D-Glucose + Maltoheptaose  (cytosol)

201. Glucokinase (rxn09502), EC 2.7.1.2
   ATP + D-Glucose => ADP + beta-D-Glucose 6-phosphate  (cytosol)

202. beta-glucosidase (methyl-alpha-D-glucoside) (rxn09978), EC 3.2.1.21
   H2O + alpha-Methyl-D-glucoside <=> D-Glucose + Methanol  (cytosol)

203. beta-glucosidase (rxn09979), EC 3.2.1.21
   H2O + beta-Methylglucoside <=> D-Glucose + Methanol  (cytosol)

204. Protein-L-glutamate-O4-methyl-ester acylhydrolase (rxn06196), EC 3.1.1.61
   H2O + Protein glutamate methyl ester <=> H+ + Methanol + Protein glutamate  (cytosol)

205. S-Adenosyl-L-methionine:protein-L-glutamate O-methyltransferase (rxn06195), EC 2.1.1.80
   S-Adenosyl-L-methionine + Protein glutamate => S-Adenosyl-homocysteine + Protein glutamate methyl ester  (cytosol)

206. butanoate:NAD+ delta2-oxidoreductase (rxn01237), EC 1.3.1.31
   NADH + H+ + 2-Butenoate => NAD + Butyrate  (cytosol)

207. Isomaltose 6-alpha-D-glucanohydrolase (rxn01259), EC 3.2.1.10
   H2O + Brachiose => 2 D-Glucose  (cytosol)

208. N-Acyl-O-acetylneuraminate O-acetylesterase (rxn01321), EC 3.1.1.53
   H2O + N-Acetyl-O-acetylneuraminate => Acetate + H+ + Neu5Ac  (cytosol)

209. 3beta-Hydroxyandrost-5-en-17-one:NADP+ 3-oxidoreductase (rxn01339), EC 1.1.1.145, 5.3.3.1
   NADP + DHA <=> NADPH + H+ + Androstenedione  (cytosol)

210. Pyrimidine-5'-nucleotide phosphoribo(deoxyribo)hydrolase (rxn01562), EC 3.2.2.10
   H2O + Pyrimidine 5'-nucleotide => 3 H+ + ribose-5-phosphate + Pyrimidine  (cytosol)

211. Pyrimidine-nucleoside:orthophosphate alpha-D-ribosyltransferase (rxn01650), EC 2.4.2.2
   Phosphate + N-D-Ribosylpyrimidine <=> Pyrimidine + Ribose 1-phosphate  (cytosol)

212. Purine nucleoside:orthophosphate ribosyltransferase (rxn01684), EC 2.4.2.1
   Phosphate + H+ + Nebularine <=> Purine + Ribose 1-phosphate  (cytosol)

213. Pregnenolone:NADP+ 3-oxidoreductase (rxn01587), EC 1.1.1.145, 5.3.3.1
   NADP + Pregnenolone <=> NADPH + H+ + Progesterone  (cytosol)

214. Shikimate:NADP+ 5-oxidoreductase (rxn01741), EC 1.1.1.25
   NADPH + H+ + 5-Dehydroshikimate => NADP + Shikimate  (cytosol)

215. Testosterone delta5-delat4-isomerase (rxn01810), EC 1.1.1.145, 5.3.3.1
   NADPH + H+ + Testosterone <=> NADP + Androstenediol  (cytosol)

216. O-Succinyl-L-homoserine succinate-lyase (adding cysteine) (rxn01816), EC 2.5.1.48, 4.2.99.9
   Succinate + Cystathionine <=> L-Cysteine + O-Succinyl-L-homoserine  (cytosol)

217. thiazole phosphate synthesis (xylulose 5-phosphate), yeast-specific (rxn09631)
   Glycine + H+ + L-Cysteine + D-Xylulose5-phosphate + O-Acetyl-L-homoserine => 3 H2O + CO2 + NH3 + Pyruvate + Acetate + GABA + 4-Methyl-5--2-phosphoethyl-thiazole  (cytosol)

218. Lactaldehyde:NAD+ 1-oxidoreductase (rxn01835), EC 1.1.1.21
   NADH + H+ + 2-Oxopropanal => NAD + Lactaldehyde  (cytosol)

219. Propane-1,2-diol:NAD+ 1-oxidoreductase (rxn01879), EC 1.1.1.21
   NADPH + H+ + Lactaldehyde => NADP + 1,2-Propanediol  (cytosol)

220. 2-Acyl-sn-glycero-3-phosphocholine acylhydrolase (rxn01982), EC 3.1.1.5
   H2O + 3-Lysolecithin => Carboxylic acid + H+ + Glycerophosphocholine  (cytosol)

221. (R)-10-Hydroxystearate 10-hydro-lyase (rxn02023), EC 4.2.1.53
   H2O + Oleate => (R)-10-Hydroxystearate  (cytosol)

222. Cortisol delta5-delat4-isomerase (rxn02040), EC 1.1.1.145, 5.3.3.1
   NADPH + H+ + Cortisol <=> NADP + 11beta,17alpha,21-Trihydroxypregnenolone  (cytosol)

223. D-O-Phosphoserine phosphohydrolase (rxn02046), EC 3.1.3.3
   H2O + D-O-Phosphoserine => Phosphate + H+ + D-Serine  (cytosol)

224. dTDPglucose 4-epimerase (rxn02138), EC 5.1.3.2
   dTDPglucose <=> dTDP-galactose  (cytosol)

225. 2-Acetolactate methylmutase (rxn02187), EC 5.4.99.3, 1.1.1.86
   2-Oxo-3-hydroxyisovalerate => ALCTT  (cytosol)

226. 17alpha-Hydroxypregnenolone:NADP+ 3-oxidoreductase (rxn02386), EC 1.1.1.145, 5.3.3.1
   NADP + 17alpha-Hydroxypregnenolone <=> NADPH + H+ + 17alpha-Hydroxyprogesterone  (cytosol)

227. Galactosylglycerol galactohydrolase (rxn02581), EC 3.2.1.23
   H2O + Galactosylglycerol => Glycerol + Galactose  (cytosol)

228. (S,S)-Butane-2,3-diol:NAD+ oxidoreductase (rxn02632), EC 1.1.1.76
   NAD + (S,S)-2,3-Butanediol <=> NADH + H+ + (S)-Acetoin  (cytosol)

229. Digalactosylceramide galactohydrolase (rxn02822), EC 3.2.1.22
   H2O + Digalactosylceramide => Galactose + Cerebroside  (cytosol)

230. N-Acetylmuramoyl-Ala amidohydrolase (rxn02875), EC 3.5.1.28
   H2O + N-Acetylmuramoyl-Ala <=> L-Alanine + N-Acetyl-D-muramoate  (cytosol)

231. g-glutamyltransferase (rxn09521), EC 2.3.2.2
   L-Alanine + GSH <=> Cys-Gly + 5-L-Glutamyl-L-alanine  (cytosol)

232. N-Acetylmuramoyl-Ala amidohydrolase (rxn14346), EC 3.5.1.28
   H2O + N-Acetylmuramoyl-Ala <=> L-Alanine + N-Acetylmuramate  (cytosol)

233. 21-Hydroxypregnenolone:NADP+ 3-oxidoreductase (rxn02906), EC 1.1.1.145, 5.3.3.1
   NADP + 21-Hydroxypregnenolone <=> NADPH + H+ + DOC  (cytosol)

234. Trihexosylceramide N-acetylhexosaminohydrolase (rxn02922), EC 3.2.1.52
   H2O + Globoside => N-Acetyl-D-chondrosamine + Trihexosylceramide  (cytosol)

235. 3-Phospho-D-erythronate hydro-lyase (rxn02936), EC 4.2.1.11
   3-Phospho-D-erythronate <=> H2O + Phosphoenol-4-deoxy-3-tetrulosonate  (cytosol)

236. (S)-4-Amino-5-oxopentanoate:NADP+ 5-oxidoreductase (rxn02990), EC 1.2.1.41
   NADP + Phosphate + L-Glutamate1-semialdehyde <=> NADPH + L-Glutamyl 1-phosphate  (cytosol)

237. 1-(1-Alkenyl)-sn-glycero-3-phosphocholine acylhydrolase (rxn03102), EC 3.1.1.5
   H2O + 1-Alkenylglycerophosphocholine => H+ + Glycerophosphocholine + Alkenate  (cytosol)

238. 16alpha-Hydroxyandrost-4-ene-3,17-dione delta5-delat4-isomerase (rxn03199), EC 1.1.1.145, 5.3.3.1
   NADPH + H+ + 4-Androsten-16alpha-ol-3,17-dione <=> NADP + 16alpha-Hydroxydehydroepiandrosterone  (cytosol)

239. ATP:L-methione S-adenosyltransferase (rxn03264), EC 2.5.1.6
   H2O + ATP + Selenomethionine <=> Phosphate + PPi + Se-Adenosylselenomethionine  (cytosol)

240. dTDP-6-deoxy-L-mannose:NADP+ 4-oxidoreductase (rxn03269), EC 1.1.1.133
   NADPH + H+ + GDP-4-oxo-L-rhamnose => NADP + GDP-L-rhamnose  (cytosol)

241. rxn03282, EC 1.1.1.1
   NAD + 5beta-Cholestane-3alpha,7alpha,26-triol <=> NADH + H+ + 3alpha,7alpha-Dihydroxy-5beta-cholestan-26-al  (cytosol)

242. 11-Deoxycortisol delta5-delat4-isomerase (rxn03319), EC 1.1.1.145, 5.3.3.1
   NADPH + H+ + Cortodoxone <=> NADP + 17alpha,21-Dihydroxypregnenolone  (cytosol)

243. Se-Adenosylselenohomocysteine hydrolase (rxn03378), EC 3.3.1.1
   H2O + Se-Adenosylselenohomocysteine <=> Adenosine + Selenohomocysteine  (cytosol)

244. Bilirubin beta-diglucuronide glucuronosohydrolase (rxn03387), EC 3.2.1.31
   2 H2O + 4 H+ + Bilirubin-bisglucuronoside => 2 Glucuronate + D-Urobilinogen  (cytosol)

245. Bilirubin beta-diglucuronide glucuronosohydrolase (rxn11641), EC 1.-.-.-, 3.2.1.31
   2 H2O + 6 H+ + Bilirubin-bisglucuronoside + Donor <=> 2 Glucuronate + D-Urobilinogen + Oxidized donor  (cytosol)

246. Undecaprenyl-diphospho-N-acetylmuramoyl-(N-acetylglucosamine)- (rxn03409), EC 6.3.1.2
   ATP + NH3 + Undecaprenyl-diphospho-N-acetylmuramoyl--N-acetylglucosamine-L-ala-D-glu-meso-2-6-diaminopimeloyl-D-ala-D-ala => ADP + Phosphate + H+ + Undecaprenyl-diphospho-N-acetylmuramoyl-(N-acetylglucosamine)-L-alanyl-D-glutaminyl-meso-2,6-diaminopimeloyl-D-alanyl-D-alanine  (cytosol)

247. Gal-beta1->3GalNAc-beta1->4Gal-beta1->4Glc-beta1->1'Cer (rxn03462), EC 3.2.1.23
   H2O + GA1 => Galactose + GA2  (cytosol)

248. beta-D-Galactosyl-1,4-beta-D-glucosylceramide (rxn02495), EC 3.2.1.52
   H2O + GA2 => N-Acetyl-D-chondrosamine + LacCer  (cytosol)

249. rxn03548, EC 1.1.1.1
   trans-3-Chloro-2-propene-1-ol => 2 H+ + 3-Chloroallyl aldehyde  (cytosol)

250. rxn03549, EC 1.1.1.1
   cis-3-Chloro-2-propene-1-ol => 2 H+ + 3-Chloroallyl aldehyde  (cytosol)

251. trans-hexaprenyltranstransferase (rxn03891), EC 2.5.1.30
   Isopentenyldiphosphate + all-trans-Hexaprenyl diphosphate => PPi + all-trans-Heptaprenyl diphosphate  (cytosol)

252. UDPMurAc(oyl-L-Ala-D-gamma-Glu-L-Lys-D-Ala-D-Ala):undecaprenyl- (rxn03902), EC 2.7.8.13
   Undecaprenylphosphate + UDP-N-acetylmuramoyl-L-alanyl-D-glutamyl-L-lysyl-D-alanyl-D-alanine <=> UMP + N-acetylmuramoyl-L-alanyl-D-glutamyl-L-lysyl-D-alanyl-D-alanine-diphosphoundecaprenol  (cytosol)

253. UDP-N-acetylglucosamine-N-acetylmuramyl-(pentapeptide)pyrophosphoryl-undecaprenol N-acetylglucosamine transferase (rxn03405), EC 2.4.1.227
   UDP-N-acetylglucosamine + N-acetylmuramoyl-L-alanyl-D-glutamyl-L-lysyl-D-alanyl-D-alanine-diphosphoundecaprenol <=> UDP + Undecaprenyl-diphospho-N-acetylmuramoyl-(N-acetylglucosamine)-L-alanyl-D-glutamyl-L-lysyl-D-alanyl-D-alanine  (cytosol)

254. Undecaprenyl-diphospho-N-acetylmuramoyl-(N-acetylglucosamine)- (rxn03406), EC 6.3.1.2
   ATP + NH3 + Undecaprenyl-diphospho-N-acetylmuramoyl-(N-acetylglucosamine)-L-alanyl-D-glutamyl-L-lysyl-D-alanyl-D-alanine => ADP + Phosphate + H+ + Undecaprenyl-diphospho-N-acetylmuramoyl-(N-acetylglucosamine)-L-alanyl-D-glutaminyl-L-lysyl-D-alanyl-D-alanine  (cytosol)

255. S-adenosyl-L-methionine:(E)-prop-1-ene-1,2,3-tricarboxylate (rxn04016), EC 2.1.1.144
   S-Adenosyl-L-methionine + trans-Aconitate => S-Adenosyl-homocysteine + (E)-3-(Methoxycarbonyl)pent-2-enedioate  (cytosol)

256. rxn04286
   dTDP-4-oxo-6-deoxy-D-glucose <=> dTDP-3-oxo-6-deoxy-D-glucose  (cytosol)

257. L-iditol:NAD+ 2-oxidoreductase (rxn04943), EC 1.1.1.14
   NADH + H+ + L-Sorbose => NAD + L-Iditol  (cytosol)

258. di-trans,poly-cis-decaprenyl-diphosphate:isopentenyl-diphosphate (rxn05030), EC 2.5.1.31
   Isopentenyldiphosphate + all trans Decaprenyl diphosphate => PPi + Bactoprenyl diphosphate  (cytosol)

259. murein polymerizing transglycosylase 2 (three linked units) (rxn08958)
   Undecaprenyl-diphospho-N-acetylmuramoyl--N-acetylglucosamine-L-ala-D-glu-meso-2-6-diaminopimeloyl-D-ala-D-ala + two linked disacharide pentapeptide murein units (uncrosslinked, middle of chain) <=> Bactoprenyl diphosphate + three linked disacharide pentapeptide murein units (uncrosslinked, middle of chain)  (cytosol)

260. murein crosslinking transpeptidase 1A:(A2pm->D-ala) (periplasm) (rxn08889)
   three linked disacharide pentapeptide murein units (uncrosslinked, middle of chain) <=> 2 D-Alanine + three disacharide linked murein units (pentapeptide crosslinked tetrapeptide (A2pm->D-ala) tetrapeptide corsslinked tetrapeptide (A2pm->D-ala)) (middle of chain)  (cytosol)

261. murein D,D-carboxypeptidase (murein5px4p) (periplasm) (rxn08890), EC 3.4.16.4
   H2O + two disacharide linked murein units, pentapeptide crosslinked tetrapeptide (A2pm->D-ala) (middle of chain) <=> D-Alanine + two disacharide linked murein units, tetrapeptide corsslinked tetrapeptide (A2pm->D-ala) (middle of chain)  (cytosol)

262. murein D,D-carboxypeptidase (murein5px4px4p) (periplasm) (rxn08891), EC 3.4.16.4
   H2O + three disacharide linked murein units (pentapeptide crosslinked tetrapeptide (A2pm->D-ala) tetrapeptide corsslinked tetrapeptide (A2pm->D-ala)) (middle of chain) <=> D-Alanine + three disacharide linked murein units (tetrapeptide crosslinked tetrapeptide (A2pm->D-ala) & tetrapeptide corsslinked tetrapeptide (A2pm->D-ala)) (middle of chain)  (cytosol)

263. murein D,D-carboxypeptidase (murein5p5p) (periplasm) (rxn08892), EC 3.4.16.4
   H2O + two linked disacharide pentapeptide murein units (uncrosslinked, middle of chain) <=> D-Alanine + two linked disacharide pentapeptide and tetrapeptide murein units (uncrosslinked, middle of chain)  (cytosol)

264. murein D,D-carboxypeptidase (murein5p4p) (periplasm) (rxn08893), EC 3.4.16.4
   H2O + two linked disacharide pentapeptide and tetrapeptide murein units (uncrosslinked, middle of chain) <=> D-Alanine + two linked disacharide tetrapeptide murein units (uncrosslinked, middle of chain)  (cytosol)

265. murein D,D-carboxypeptidase (murein5p3p) (periplasm) (rxn08894), EC 3.4.16.4
   H2O + two linked disacharide pentapeptide and tripeptide murein units (uncrosslinked, middle of chain) <=> D-Alanine + two linked disacharide tetrapeptide and tripeptide murein units (uncrosslinked, middle of chain)  (cytosol)

266. murein L,D-carboxypeptidase (murein4p4p) (periplasm) (rxn08927), EC 3.4.17.13
   H2O + two linked disacharide tetrapeptide murein units (uncrosslinked, middle of chain) <=> D-Alanine + two linked disacharide tetrapeptide and tripeptide murein units (uncrosslinked, middle of chain)  (cytosol)

267. murein L,D-carboxypeptidase (murein4p3p) (periplasm) (rxn08929), EC 3.4.17.13
   H2O + two linked disacharide tetrapeptide and tripeptide murein units (uncrosslinked, middle of chain) <=> D-Alanine + two linked disacharide tripeptide murein units (uncrosslinked, middle of chain)  (cytosol)

268. murein D,D-endopeptidase (murein5px4p) (periplasm) (rxn08897)
   H2O + two disacharide linked murein units, pentapeptide crosslinked tetrapeptide (A2pm->D-ala) (middle of chain) <=> two linked disacharide pentapeptide and tetrapeptide murein units (uncrosslinked, middle of chain)  (cytosol)

269. FACOAL140(ISO) (rxn05247), EC 6.2.1.3
   ATP + CoA + H+ + fa1 => PPi + AMP + fa1coa  (cytosol)

270. FACOAL150(anteiso) (rxn05248), EC 6.2.1.3
   ATP + CoA + H+ + fa4 => PPi + AMP + fa4coa  (cytosol)

271. FACOAL150(ISO) (rxn05249), EC 6.2.1.3
   ATP + CoA + H+ + fa3 => PPi + AMP + fa3coa  (cytosol)

272. FACOAL160(ISO) (rxn05250), EC 6.2.1.3
   ATP + CoA + H+ + fa6 => PPi + AMP + fa6coa  (cytosol)

273. FACOAL170(anteiso) (rxn05251), EC 6.2.1.3
   ATP + CoA + H+ + fa12 => PPi + AMP + fa12coa  (cytosol)

274. FACOAL170(ISO) (rxn05252), EC 6.2.1.3
   ATP + CoA + H+ + fa11 => PPi + AMP + fa11coa  (cytosol)

275. cysteine synthase (Thiosulfate) (rxn05733), EC 4.2.99.8, 2.5.1.47, 2.5.1.49
   H2S2O3 + O-Acetyl-L-serine + trdrd => Acetate + Sulfite + L-Cysteine + trdox  (cytosol)

276. rxn05778, EC 1.4.1.1, 1.4.1.2, 1.4.1.3, 1.4.1.4, 1.4.1.5, 1.4.1.7, 1.4.1.8, 1.4.1.9, 1.4.1.10, 1.4.1.12, 1.4.1.15, 1.4.1.19, 1.4.1.20
   NADH + NH3 + 2-Oxo acid => H2O + NAD + alpha-Amino acid  (cytosol)

277. rxn05779, EC 1.4.1.1, 1.4.1.2, 1.4.1.3, 1.4.1.4, 1.4.1.5, 1.4.1.7, 1.4.1.8, 1.4.1.9, 1.4.1.10, 1.4.1.12, 1.4.1.15, 1.4.1.19, 1.4.1.20
   NADPH + NH3 + 2-Oxo acid => H2O + NADP + alpha-Amino acid  (cytosol)

278. Acyl-CoA hydrolase (rxn05824), EC 3.1.2.18, 3.1.2.19, 3.1.2.20
   H2O + Acyl-CoA => CoA + Carboxylic acid + H+  (cytosol)

279. Acyl phosphate phosphohydrolase (rxn05854), EC 3.6.1.7
   H2O + Acyl phosphate => Phosphate + Carboxylic acid + 2 H+  (cytosol)

280. 3-Acylpyruvate acylhydrolase (rxn05856), EC 3.7.1.5
   H2O + 3-Acylpyruvate => Pyruvate + Carboxylic acid + H+  (cytosol)

281. Secondary_alcohol:NAD+ oxidoreductase (rxn05872), EC 1.1.1.1
   NADH + H+ + Ketone => NAD + Secondary alcohol  (cytosol)

282. Orthophosphoric-monoester phosphohydrolase (alkaline optimum) (rxn05874), EC 3.1.3.1, 3.1.3.2
   H2O + Phosphate monoester => Phosphate + Alcohol + H+  (cytosol)

283. L-Histidinal:NAD+ oxidoreductase (rxn05934), EC 1.1.1.23
   2 NADH + H+ + L-Histidine => H2O + 2 NAD + L-Histidinal  (cytosol)

284. 2-Lysophosphatidylcholine acylhydrolase (rxn05962), EC 3.1.1.5
   2 H2O + Lecithin => 2 Carboxylic acid + 2 H+ + Glycerophosphocholine  (cytosol)

285. triacylglycerol acylhydrolase (rxn05990), EC 3.1.1.3, 3.1.1.34, 3.1.1.79
   H2O + Triglyceride => Carboxylic acid + H+ + 1,2-Diacyl-sn-glycerol  (cytosol)

286. 1,2-Diacyl-sn-glycerol acylhydrolase (rxn06218), EC 3.1.1.3
   H2O + 1,2-Diacyl-sn-glycerol => Carboxylic acid + H+ + 2-Glyceride  (cytosol)

287. acyl-[acyl-carrier-protein]:NAD+ oxidoreductase (rxn05994), EC 1.3.1.9
   NADH + H+ + trans-2,3-Dehydroacyl-[acyl-carrier protein] => NAD + Acyl-[acyl-carrier protein]  (cytosol)

288. NADH:ubiquinone oxidoreductase (rxn06108), EC 1.6.5.3
   NADH + H+ + Q => NAD + QH2  (cytosol)

289. Protein-tyrosine-phosphate phosphohydrolase (rxn06182), EC 3.1.3.48
   H2O + Protein tyrosine phosphate => Phosphate + H+ + Protein tyrosine  (cytosol)

290. Protein glutamine amidohydrolase (rxn06194), EC 3.5.1.44
   H2O + Protein glutamine => NH3 + Protein glutamate  (cytosol)

291. rxn06285, EC 2.1.1.72
   S-Adenosyl-L-methionine + DNA adenine => S-Adenosyl-homocysteine + H+ + DNA 6-methylaminopurine  (cytosol)

292. tRNA-uridine uracilmutase (rxn06298), EC 5.4.99.12
   tRNA uridine => tRNA pseudouridine  (cytosol)

293. alpha-L-fucoside fucohydrolase (rxn06328), EC 3.2.1.51
   H2O + alpha-L-Fucoside => Alcohol + L-Fucose  (cytosol)

294. (3R)-3-Hydroxyacyl-CoA hydro-lyase (rxn06347), EC 4.2.1.17
   (R)-3-Hydroxyacyl-CoA <=> H2O + cis-2,3-Dehydroacyl-CoA  (cytosol)

295. S-Adenosyl-L-methionine:unsaturated-phospholipid methyltransferase (rxn06373), EC 2.1.1.79
   S-Adenosyl-L-methionine + Phospholipid olefinic fatty acid => S-Adenosyl-homocysteine + H+ + Phospholipid cyclopropane fatty acid  (cytosol)

296. ADP-D-ribosyl-[dinitrogen reductase] ADPribosylhydrolase (rxn06381), EC 3.2.2.24
   H2O + ADP-D-ribosyl-[dinitrogen reductase] <=> ADP-D-ribose + [Dinitrogen reductase]  (cytosol)

297. tRNA-guanine:queuine tRNA-ribosyltransferase (rxn06485), EC 2.4.2.29
   Base Q + tRNA guanine => H+ + Guanine + tRNA queuine  (cytosol)

298. (S)-2-haloacid halidohydrolase (rxn06500), EC 3.8.1.2, 3.8.1.10
   H2O + (S)-2-Haloacid <=> 2 H+ + Halide + (R)-2-Hydroxyacid  (cytosol)

299. Monocarboxylic acid amide amidohydrolase (rxn06522), EC 3.5.1.4
   H2O + Monocarboxylic acid amide => NH3 + Carboxylic acid  (cytosol)

300. (5-Glutamyl)-peptide:amino-acid 5-glutamyltransferase (rxn06528), EC 2.3.2.2
   H2O + R-S-Glutathione <=> L-Glutamate + R-S-Alanylglycine  (cytosol)

301. 10-Formyltetrahydrofolate:L-glutamate ligase (ADP-forming) (rxn01210), EC 6.3.2.12, 6.3.2.17
   ATP + L-Glutamate + 10-Formyltetrahydrofolate => ADP + Phosphate + H+ + 10-Formyl-THF-L-glutamate  (cytosol)

302. 10-Formyltetrahydrofolyl L-glutamate:L-glutamate gamma-ligase (rxn06882), EC 6.3.2.17
   ATP + L-Glutamate + 10-Formyl-THF-L-glutamate => ADP + Phosphate + H+ + 10-Formyl-THF-polyglutamate  (cytosol)

303. (5-Glutamyl)-peptide:amino-acid 5-glutamyltransferase (rxn02792), EC 2.3.2.2
   L-Glutamate + H+ + L-3-Cyanoalanine => H2O + CO2 + gamma-Glutamyl-3-aminopropiononitrile  (cytosol)

304. UDPglucose:poly(glycerol-phosphate) alpha-D-glucosyltransferase (rxn06565), EC 2.4.1.52
   UDP-glucose + (Glycerophosphate)n <=> UDP + alpha-D-Glucosylpoly(glycerol phosphate)  (cytosol)

305. S-(2-Hydroxyacyl)glutathione hydrolase (rxn06584), EC 3.1.2.6
   H2O + S-(2-Hydroxyacyl)glutathione => GSH + 2-Hydroxy carboxylate  (cytosol)

306. arsenate reductase (rxn08171), EC 1.20.4.1
   2 GSH + 2 H+ + Arsenate <=> H2O + Oxidized glutathione + Arsenite  (cytosol)

307. (5-Glutamyl)-peptide:amino-acid 5-glutamyltransferase (rxn06608), EC 2.3.2.2
   H+ + Amino acid + (5-L-Glutamyl)-peptide <=> Peptide + 5-L-Glutamyl amino acid  (cytosol)

308. (5-Glutamyl)-peptide:amino-acid 5-glutamyltransferase (rxn06817), EC 2.3.2.2
   H+ + Se-Methylselenocysteine + (5-L-Glutamyl)-peptide <=> 5-L-Glutamyl-Se-methylselenocysteine + Peptide  (cytosol)

309. S-Adenosyl-L-methionine:protein-L-isoaspartate O-methyltransferase (rxn06614), EC 2.1.1.77
   S-Adenosyl-L-methionine + Protein L-isoaspartate => S-Adenosyl-homocysteine + Protein L-isoaspartate methyl ester  (cytosol)

310. Aminoacyl-tRNA aminoacylhydrolase (rxn06624), EC 3.1.1.29
   H2O + N-Substituted aminoacyl-tRNA => H+ + tRNA + N-Substituted amino acid  (cytosol)

311. 2'-Deoxyribonucleoside diphosphate:oxidized-thioredoxin (rxn06641), EC 1.17.4.1
   trdrd + Ribonucleoside diphosphate => H2O + 2'-Deoxyribonucleoside diphosphate + trdox  (cytosol)

312. 2'-Deoxyribonucleoside triphosphate:oxydized-thioredoxin (rxn06648), EC 1.17.4.2
   Ribonucleoside triphosphate + trdrd => H2O + 2'-Deoxyribonucleoside triphosphate + trdox  (cytosol)

313. Digalactosyl-diacylglycerol galactohydrolase (rxn06701), EC 3.2.1.22
   H2O + DGDG => Galactose + MGDG  (cytosol)

314. Biotin:apo-[acetyl-CoA:carbondioxide ligase (ADP-forming)] ligase (rxn06726), EC 6.3.4.15
   ATP + H+ + BIOT + Apo-[acetyl-CoA carboxylase] => PPi + AMP + Holo-[acetyl-CoA carboxylase]  (cytosol)